Organism: Glarea lozoyensis ATCC 20868. Proteins placed by automatic annotation (unreviewed entries).

Other members. Genes: GLAREA_06375 (S3E4N1)

Pathway: N-glycan degradation (glycan metabolism) in Glarea lozoyensis ATCC 20868.
